MapMan bin: Multi-process regulation > calcium-dependent signalling > SnRK2-interacting calcium sensor activities
Species: Asparagus officinalis
Database: MapMan bin assignment (PLAZA 5.0)
Identifier: 27.7.3
Parent bin: Multi-process regulation > calcium-dependent signalling
Child terms with annotated genes: Multi-process regulation > calcium-dependent signalling > SnRK2-interacting calcium sensor activities > SCS-clade calcium sensor (3); Multi-process regulation > calcium-dependent signalling > SnRK2-interacting calcium sensor activities > SCSsister-clade calcium sensor (1)

Multi-process regulation > calcium-dependent signalling > SnRK2-interacting calcium sensor activities > SCS-clade calcium sensor (3):
evm.TU.AsparagusV1_03.2798.V1.1, evm.TU.AsparagusV1_04.1412.V1.1, evm.TU.AsparagusV1_07.3174.V1.1

Multi-process regulation > calcium-dependent signalling > SnRK2-interacting calcium sensor activities > SCSsister-clade calcium sensor (1):
evm.TU.AsparagusV1_03.2904.V1.1
